Biotin metabolism - Diaphorobacter nitroreducens
KEGG pathway dpy00780
Organism: Diaphorobacter nitroreducens (Prokaryotes > Bacteria > Betaproteobacteria > Diaphorobacter)
Projected from a reference pathway through KEGG orthologs, so not all of it need apply to this organism.
Class: Metabolism > Metabolism of cofactors and vitamins

Biotin (vitamin H or vitamin B7) is the essential cofactor of biotin-dependent carboxylases, such as pyruvate carboxylase and acetyl-CoA carboxylase. Mammals cannot synthesize biotin, while in bacteria, fungi, and plants it is synthesized from pimelate thioester through different pathways. In E. coli and many organisms, pimelate thioester is derived from malonyl-ACP. The pathway starts with the methylation to malonyl-ACP methyl ester, followed by the fatty acid chain elongation cycle to form pimeloyl-ACP methyl ester, which is then demethylated to form pimeloyl-ACP. Pimeloyl-ACP is converted to biotin through the final four steps in the biotin bicyclic ring assembly, which are conserved among biotin-producing organisms. In B. subtilis, biotin is derived from pimeloyl-ACP formed by oxidative cleavage of long-chain acyl-ACPs. Some bacteria synthesize biotin from pimeloyl-CoA derived from pimelate. Biotin is covalently attached to biotin-dependent carboxylase by biotin protein ligase, also known as holocarboxylase synthase in mammals, to form an active holocarboxylase. After degradation of the biotinylated carboxylase into biocytin, it is further degraded by biotinidase to release free biotin, which is recycled in holocarboxylase synthesis. Biotin is catabolized by beta-oxidation of the valeric acid side chain or oxidation of sulfur in the heterocyclic ring.

Pimeloyl-ACP biosynthesis, BioC-BioH pathway, malonyl-ACP => pimeloyl-ACP (module M00572, partly present):
1. Malonyl-[acyl-carrier protein] => Malonyl-[acp] methyl ester. S-Adenosyl-L-methionine + Malonyl-[acyl-carrier protein] <=> S-Adenosyl-L-homocysteine + Malonyl-[acp] methyl ester (R09543, EC 2.1.1.197). Catalysed by malonyl-CoA O-methyltransferase: BA022_18050.
2. Malonyl-[acp] methyl ester => 3-Ketoglutaryl-[acp] methyl ester. Malonyl-[acp] methyl ester + Malonyl-[acyl-carrier protein] <=> 3-Ketoglutaryl-[acp] methyl ester + CO2 + Acyl-carrier protein (R10115, EC 2.3.1.179, 2.3.1.41). Catalysed by 3-oxoacyl-[acyl-carrier-protein] synthase I: BA022_12210; 3-oxoacyl-[acyl-carrier-protein] synthase II: BA022_00605, BA022_06985.
3. 3-Ketoglutaryl-[acp] methyl ester => 3-Hydroxyglutaryl-[acp] methyl ester. 3-Ketoglutaryl-[acp] methyl ester + NADPH + H+ <=> 3-Hydroxyglutaryl-[acp] methyl ester + NADP+ (R10116, EC 1.1.1.100). Catalysed by 3-oxoacyl-[acyl-carrier protein] reductase: fabG (BA022_00595), BA022_15720.
4. 3-Hydroxyglutaryl-[acp] methyl ester => Enoylglutaryl-[acp] methyl ester. 3-Hydroxyglutaryl-[acp] methyl ester <=> Enoylglutaryl-[acp] methyl ester + H2O (R10117, EC 4.2.1.59). Catalysed by 3-hydroxyacyl-[acyl-carrier-protein] dehydratase: BA022_07615.
5. Enoylglutaryl-[acp] methyl ester => Glutaryl-[acp] methyl ester. Enoylglutaryl-[acp] methyl ester + NADPH + H+ <=> Glutaryl-[acp] methyl ester + NADP+ (R10118, EC 1.3.1.10). Catalysed by enoyl-[acyl-carrier protein] reductase I: BA022_03970.
6. Glutaryl-[acp] methyl ester => 3-Ketopimeloyl-[acp] methyl ester. Glutaryl-[acp] methyl ester + Malonyl-[acyl-carrier protein] <=> 3-Ketopimeloyl-[acp] methyl ester + CO2 + Acyl-carrier protein (R10119, EC 2.3.1.179, 2.3.1.41). Catalysed by 3-oxoacyl-[acyl-carrier-protein] synthase I: BA022_12210; 3-oxoacyl-[acyl-carrier-protein] synthase II: BA022_00605, BA022_06985.
7. 3-Ketopimeloyl-[acp] methyl ester => 3-Hydroxypimeloyl-[acp] methyl ester. 3-Ketopimeloyl-[acp] methyl ester + NADPH + H+ <=> 3-Hydroxypimeloyl-[acp] methyl ester + NADP+ (R10120, EC 1.1.1.100). Catalysed by 3-oxoacyl-[acyl-carrier protein] reductase: fabG, BA022_15720.
8. 3-Hydroxypimeloyl-[acp] methyl ester => Enoylpimeloyl-[acp] methyl ester. 3-Hydroxypimeloyl-[acp] methyl ester <=> Enoylpimeloyl-[acp] methyl ester + H2O (R10121, EC 4.2.1.59). Catalysed by 3-hydroxyacyl-[acyl-carrier-protein] dehydratase: BA022_07615.
9. Enoylpimeloyl-[acp] methyl ester => Pimeloyl-[acyl-carrier protein] methyl ester. Enoylpimeloyl-[acp] methyl ester + NADPH + H+ <=> Pimeloyl-[acyl-carrier protein] methyl ester + NADP+ (R10122, EC 1.3.1.10). Catalysed by enoyl-[acyl-carrier protein] reductase I: BA022_03970.
10. Pimeloyl-[acyl-carrier protein] methyl ester => Pimeloyl-[acyl-carrier protein]. Reaction R09725. No gene is listed for this step.

Further reactions:
* Dethiobiotin => Biotin. Dethiobiotin + Sulfur donor + 2 S-Adenosyl-L-methionine + 2 e- + 2 H+ <=> Biotin + 2 L-Methionine + 2 5'-Deoxyadenosine (R01078, EC 2.8.1.6). Catalysed by biotin synthase: BA022_04830.
* Biotin => Biotinyl-5'-AMP. ATP + Biotin <=> Diphosphate + Biotinyl-5'-AMP (R01074, EC 6.3.4.15). Catalysed by BirA family transcriptional regulator, biotin operon repressor / biotin---[acetyl-CoA-carboxylase] ligase: BA022_15675.
* Biotinyl-5'-AMP => Holo-[carboxylase]. Biotinyl-5'-AMP + Apo-[carboxylase] <=> AMP + Holo-[carboxylase] (R05145, EC 6.3.4.15). Catalysed by BirA family transcriptional regulator, biotin operon repressor / biotin---[acetyl-CoA-carboxylase] ligase: BA022_15675.

Compounds on the reference map, across all species:
L-Lysine; Urea; Biotin; 7,8-Diaminononanoate; Pimeloyl-CoA; 8-Amino-7-oxononanoate; Malonyl-[acyl-carrier protein]; Biotinyl-CoA; Dethiobiotin; Pimelate; Biocytin; Biotinyl-5'-AMP; Holo-[carboxylase]; Malonyl-[acp] methyl ester; Pimeloyl-[acyl-carrier protein]; Pimeloyl-[acyl-carrier protein] methyl ester; 3-Ketoglutaryl-[acp] methyl ester; 3-Hydroxyglutaryl-[acp] methyl ester; Enoylglutaryl-[acp] methyl ester; Glutaryl-[acp] methyl ester; 3-Ketopimeloyl-[acp] methyl ester; 3-Hydroxypimeloyl-[acp] methyl ester; Enoylpimeloyl-[acp] methyl ester; Bisnorbiotin; Tetranorbiotin; Biotin sulfoxide; Biotin sulfone; Long-chain acyl-[acyl-carrier protein]; 8-Amino-7-(carboxyamino)nonanoate

Related pathways:
* Fatty acid biosynthesis; Lysine degradation
